One subsystem of EMBL GEMs Draconibacterium orientale FH5, a genome-scale metabolic model of Draconibacterium orientale FH5: 3 reactions and 3 genes.
The model file names no subsystems; reactions are grouped by the subsystem or pathway that their identifiers have in BiGG, VMH, KEGG or MetaCyc, so a group may be only a fragment of its pathway.

1. Acetyl CoA C acyltransferase  decanoyl CoA, EC 2.3.1.16
   Acetyl-CoA + Decanoyl CoA ⇌ 3-Oxododecanoyl-CoA + CoA  (cytosol)

2. Acyl CoA dehydrogenase  decanoyl CoA, EC 1.1.1, 1.3.99.3
   NAD+ + Decanoyl CoA ⇌ Trans-Dec-2-enoyl-CoA + H+ + NADH  (cytosol)
   Genes: BMW53_RS10820

3. B-ketoacyl synthetase (n-C14:0), EC 2.3.1.41
   Acetyl-CoA + 17 H+ + 6 Malonyl-CoA + 12 NADPH → 6 CO2 + 7 CoA + 5 H2O + 12 NADP+ + Tetradecanoate (n-C14:0)  (cytosol)
   Genes: fabF and BMW53_RS18635

Genes: BMW53_RS10820, fabF, BMW53_RS18635

Subsystem: Lipids